Organism: Flexistipes sinusarabici DSM 4947, genome GCF_000218625.1 (Deferribacterota); 8 of 18 orthologous groups of one pathway present.

- GpsA, Glycerol-3-phosphate dehydrogenase (COG0240; EC 1.1.1.94): FLEXSI_RS01050 (WP_013885418.1, 331 aa)
  (1) sn-glycerol 3-phosphate + NAD(+) = dihydroxyacetone phosphate + NADH + H(+). (2) sn-glycerol 3-phosphate + NADP(+) = dihydroxyacetone phosphate + NADPH + H(+)
- Dxr, 1-deoxy-D-xylulose 5-phosphate reductoisomerase (COG0743; EC 1.1.1.267): FLEXSI_RS00080 (WP_013885228.1, 384 aa)
  2-C-methyl-D-erythritol 4-phosphate + NADP(+) = 1-deoxy-D-xylulose 5-phosphate + NADPH + H(+)
- IspA, Geranylgeranyl pyrophosphate synthase (COG0142; EC 2.5.1.10): FLEXSI_RS06470 (WP_013886413.1, 299 aa), FLEXSI_RS07200 (WP_013886549.1, 324 aa)
  isopentenyl diphosphate + (2E)-geranyl diphosphate = (2E,6E)-farnesyl diphosphate + diphosphate
- IspD, 2-C-methyl-D-erythritol 4-phosphate cytidylyltransferase (COG1211; EC 2.7.7.60): FLEXSI_RS04610 (WP_013886068.1, 228 aa)
  2-C-methyl-D-erythritol 4-phosphate + CTP + H(+) = 4-CDP-2-C-methyl-D-erythritol + diphosphate
- IspE, 4-diphosphocytidyl-2-C-methyl-D-erythritol 2-phosphate synthase (COG1947; EC 2.7.1.148): FLEXSI_RS09225 (WP_013886923.1, 281 aa)
  4-CDP-2-C-methyl-D-erythritol + ATP = 4-CDP-2-C-methyl-D-erythritol 2-phosphate + ADP + H(+)
- IspF, 2-C-methyl-D-erythritol 2,4-cyclodiphosphate synthase (COG0245; EC 4.6.1.12): FLEXSI_RS00425 (WP_013885295.1, 163 aa)
  4-CDP-2-C-methyl-D-erythritol 2-phosphate = 2-C-methyl-D-erythritol 2,4-cyclic diphosphate + CMP
- IspG, 4-hydroxy-3-methylbut-2-enyl diphosphate synthase IspG/GcpE (COG0821; EC 1.17.7.1;EC 1.17.7.3): FLEXSI_RS08335 (WP_013886766.1, 354 aa)
  (2E)-4-hydroxy-3-methylbut-2-enyl diphosphate + 2 oxidized [2Fe-2S]-[ferredoxin] + H2O = 2-C-methyl-D-erythritol 2,4-cyclic diphosphate + 2 reduced [2Fe-2S]-[ferredoxin] + H(+); (2E)-4-hydroxy-3-methylbut-2-enyl diphosphate + oxidized [flavodoxin] + H2O + 2 H(+) = 2-C-methyl-D-erythritol 2,4-cyclic diphosphate + reduced [flavodoxin]
- IspH, 4-Hydroxy-3-methylbut-2-enyl diphosphate reductase IspH (COG0761; EC 1.17.7.4): FLEXSI_RS09330 (WP_013886944.1, 284 aa)
  (1) isopentenyl diphosphate + 2 oxidized [2Fe-2S]-[ferredoxin] + H2O = (2E)-4-hydroxy-3-methylbut-2-enyl diphosphate + 2 reduced [2Fe-2S]-[ferredoxin] + 2 H(+). (2) dimethylallyl diphosphate + 2 oxidized [2Fe-2S]-[ferredoxin] + H2O = (2E)-4-hydroxy-3-methylbut-2-enyl diphosphate + 2 reduced [2Fe-2S]-[ferredoxin] + 2 H(+)
Not found in this genome: GlpA (COG0578), DAK1 (COG2376), GldA (COG0371), PksG (COG3425), HMG1 (COG1257), ERG12 (COG1577), ERG8 (COG3890), MVD1 (COG3407), Idi (COG1443), LldD (COG1304)

Pathway or system: Isoprenoid biosynthesis.
